Path2Models BMID000000142508: Lysine degradation
Organism: Candida orthopsilosis (strain 90-125)
12 reactions and 11 genes.
The model assigns no subsystems; reactions are grouped by the KEGG pathway of their KEGG reaction, so a group may be only a fragment of its pathway. Arrows are two-way because the pipeline did not curate directions.

reaction | equation | compartment | EC | gene rule | PMID
MNXR341_i: Acetyl-CoA:acetyl-CoA C-acetyltransferase | CoA + acetoacetyl-CoA(4-) <-> 2 acetyl-CoA(4-) | intracellular | 2.3.1.16, 2.3.1.9 | ERG10 [CORT_0A12110] | -
MNXR32358_i: N6-(L-1,3-Dicarboxypropyl)-L-lysine:NADP+ oxidoreductase | H2O + L-saccharopine + NADP(+) <-> H(+) + allysine zwitterion + NADPH + L-glutamate | intracellular | 1.5.1.10, 1.5.1.9 | LYS9 [CORT_0C00740] | -
MNXR321_i: L-2-Aminoadipate-6-semialdehyde:NAD+ 6-oxidoreductase | H2O + allysine zwitterion + NAD(+) <-> 2 H(+) + NADH(2-) + L-2-aminoadipate | intracellular | 1.2.1.-, 1.2.1.31 | LYS2 [CORT_0B09490] | -
MNXR30562_i: L-2-aminoadipate:2-oxoglutarate aminotransferase | 2-oxoglutarate + L-2-aminoadipate <-> 2-oxoadipate(2-) + L-glutamate | intracellular | 2.6.1.39 | ARO8 [CORT_0A12760] | -
MNXR48472_i: 2-Oxoadipate:lipoamde 2-oxidoreductase(decarboxylating and acceptor-succinylating) | 2 H(+) + 2-oxoadipate(2-) + Enzyme N6-(lipoyl)lysine <-> CO(2) + [Dihydrolipoyllysine-residue succinyltransferase] S-glutaryldihydrolipoyllysine | intracellular | 1.2.4.2 | KGD1 [CORT_0B04070] | -
MNXR15077_i: Glutaryl-CoA:dihydrolipoamide S-succinyltransferase | dihydrolipoylprotein + glutaryl-CoA(5-) <-> CoA + [Dihydrolipoyllysine-residue succinyltransferase] S-glutaryldihydrolipoyllysine | intracellular | 2.3.1.61 | KGD2 [CORT_0D04450] | -
MNXR32776_i: N6-(L-1,3-Dicarboxypropyl)-L-lysine:NAD+ oxidoreductase | H2O + L-saccharopine + NAD(+) <-> H(+) + NADH(2-) + allysine zwitterion + L-glutamate | intracellular | 1.5.1.9 | LYS9 [CORT_0C00740] | -
MNXR5503_i: L-2-Aminoadipate-6-semialdehyde:NADP+ 6-oxidoreductase | H2O + allysine zwitterion + NADP(+) <-> 2 H(+) + L-2-aminoadipate + NADPH | intracellular | 1.2.1.31 | LYS2 [CORT_0B09490] | -
MNXR410_i: Butanoyl-CoA:(acceptor) 2,3-oxidoreductase | H(+) + NADH(2-) + crotonoyl-CoA(4-) <-> butanoyl-CoA + NAD(+) | intracellular | 1.3.1.44, 1.3.8.1, 1.3.99.2 | POX1-3 [CORT_0C01430] or PXP2 [CORT_0C01540] | -
MNXR3350_i: S-adenosyl-L-methionine:cytochrome-c-L-lysine N6-methyltransferase | S-adenosyl-L-homocysteine + Protein N6,N6,N6-trimethyl-L-lysine <-> S-adenosyl-L-methionine + protein N6,N6-dimethyl-L-lysine | intracellular | 2.1.1.43, 2.1.1.59, 2.1.1.60 | SET1 [CORT_0B11090] or DOT1 [CORT_0C04010] or SET2 [CORT_0C06550] | -
MNXR59727_i: S-adenosyl-L-methionine:cytochrome-c-L-lysine N6-methyltransferase | S-adenosyl-L-homocysteine + protein N6,N6-dimethyl-L-lysine <-> S-adenosyl-L-methionine + Protein N6-methyl-L-lysine | intracellular | 2.1.1.43, 2.1.1.59, 2.1.1.60 | SET1 [CORT_0B11090] or DOT1 [CORT_0C04010] or SET2 [CORT_0C06550] | -
MNXR59554_i: R03875 | H(+) + S-adenosyl-L-homocysteine + Protein N6-methyl-L-lysine <-> S-adenosyl-L-methionine + Protein lysine | intracellular | 2.1.1.43, 2.1.1.59, 2.1.1.60 | SET1 [CORT_0B11090] or DOT1 [CORT_0C04010] or SET2 [CORT_0C06550] | -